A KEGG organism pathway
Organism: Delphinapterus leucas (beluga whale) (Eukaryotes > Animals > Mammals > Artiodactyla)
Derived from the reference map by orthology, which does not show that the pathway is active here.

## Interactions and regulation (reference wiring, genes placed by orthology)
* SLC8A3/SLC8A1/SLC8A2 is linked to Sodium cation and Calcium cation (relation type not given).
* Calcium cation is linked to PLCD1/PLCD3/PLCD4 and MCU (relation type not given).
* PLCD1/PLCD3/PLCD4 is linked to ITPR1/ITPR2/ITPR3 via D-myo-Inositol 1,4,5-trisphosphate.
* PLCD1/PLCD3/PLCD4 is linked to PRKCA/PRKCB/PRKCG via Diacylglycerol.
* ITPR1/ITPR2/ITPR3 is linked to Calcium cation (relation type not given).
* PRKCA/PRKCB/PRKCG is linked to Calcium cation (relation type not given).
* CHRM1 group (CHRM1, CHRM3, CHRM5, ADRB1, ADRB2, ADRB3, DRD1, HRH2, HTR4, HTR5A, HTR6, HTR7, ADORA2A, ADORA2B) activates GNAS/GNAL/111186746 [GNAS].
* GNAS/GNAL/111186746 [GNAS] activates ADCY1 group (ADCY1, ADCY2, ADCY3, ADCY4, ADCY7, ADCY8, ADCY9).
* ADCY1 group is linked to PRKACA/PRKACB via 3',5'-Cyclic AMP.
* PRKACA/PRKACB inhibits PLN by phosphorylation.
* PLN inhibits ATP2A1/ATP2A3/ATP2A2.
* ATP2A1/ATP2A3/ATP2A2 is linked to Calcium cation (relation type not given).
* ATP2B1 group (ATP2B1, ATP2B2, ATP2B3, ATP2B4) is linked to Calcium cation (relation type not given).
* STIM1/STIM2 activates ORAI1/ORAI2/ORAI3.
* ORAI1/ORAI2/ORAI3 is linked to Calcium cation (relation type not given).
* MRLN/ARLN/ERLN inhibits ATP2A1/ATP2A3/ATP2A2.
* The complex of VDAC1 group (VDAC1, VDAC2, VDAC3, 111187864 [VDAC3]) + PPIF + SLC25A31 group (SLC25A31, SLC25A6, SLC25A5, SLC25A4) is linked to Calcium cation (relation type not given).
* TNNC1/TNNC2 is linked to Calcium cation (relation type not given).
* CACNA1C group (CACNA1C, CACNA1D, CACNA1F, CACNA1S) is linked to Calcium cation (relation type not given).
* CACNA1C group activates RYR1/RYR2/RYR3.
* RYR1/RYR2/RYR3 is linked to Calcium cation (relation type not given).
* CACNA1A/CACNA1B/CACNA1E is linked to Calcium cation (relation type not given).
* CACNA1G/CACNA1H/CACNA1I is linked to Calcium cation (relation type not given).
* CHRNA7 group (CHRNA7, GRIN1, GRIN2A, GRIN2B, GRIN2C, GRIN2D, GRIN3A, GRIN3B, P2RX2, P2RX3, P2RX4, P2RX5, P2RX6, P2RX7) is linked to Calcium cation (relation type not given).
* HRC binds TRDN.
* HRC binds ATP2A1/ATP2A3/ATP2A2.
* PHKG1 group (PHKG1, PHKG2, PHKB, PHKA2, PHKA1) binds CALM2 group (CALM2, CALM1, CALML4, CALM3, CALML6, 111170127 [CALM]).
* CALM2 group activates MYLK3 group (MYLK3, MYLK, MYLK2, 111171109 [MYLK]), PDE1A/PDE1B/PDE1C and ADCY1/ADCY3/ADCY8.
* CALM2 group is linked to Calcium cation (relation type not given).
* CALM2 group binds NOS1/NOS2/NOS3.
* PPP3CC group (PPP3CC, PPP3CA, PPP3CB, PPP3R1, PPP3R2) binds CALM2 group.
* PPP3CC group activates NFATC1 group (NFATC1, NFATC2, NFATC3, NFATC4) and TFEB by dephosphorylation.
* CAMK1 group (CAMK1, CAMK1D, CAMK1G, CAMK2A, CAMK2G, CAMK2B, CAMK2D, CAMK4) binds CALM2 group.
* EGF group (EGF, TGFA, PDGFA, PDGFB, PDGFD, PDGFC, FGF1, FGF2, FGF10, FGF17, FGF22, FGF8, FGF20, FGF9, FGF6, FGF16, FGF7, FGF3, FGF4, FGF18, FGF5, FGF19, FGF21, FGF23, VEGFA, VEGFB, VEGFD, VEGFC, NGF, HGF, MST1, GDNF, 111171309 [VEGFB]) activates EGFR group (EGFR, ERBB2, ERBB3, ERBB4, PDGFRA, PDGFRB, FGFR1, FGFR2, FGFR3, FGFR4, FLT1, FLT4, KDR, NTRK1, NTRK2, NTRK3, MET, MST1R, RET).
* EGFR group activates PLCG1/PLCG2.
* PLCG1/PLCG2 is linked to ITPR1/ITPR2/ITPR3 via D-myo-Inositol 1,4,5-trisphosphate.
* PLCG1/PLCG2 is linked to PRKCA/PRKCB/PRKCG via Diacylglycerol.
* F2R group (F2R, BDKRB1, BDKRB2, CHRM1, CHRM2, CHRM3, ADRA1A, UBLCP1, ADRA1D, HRH1, HTR2C, HTR2B, HTR2A, AGTR1, GRPR, CCKAR, CCKBR, CXCR4, EDNRA, EDNRB, NTSR1, TACR1, TACR2, TACR3, AVPR1A, AVPR1B, LHCGR, PTGER1, PTGER3, PTGFR, TBXA2R, PTAFR, TRHR, LTB4R2, CYSLTR2, GRM1, GRM5, 111179691 [TRHR]) activates GNAQ group (GNAQ, GNA11, GNA14, GNA15).
* GNAQ group activates PLCB4 group (PLCB4, PLCB1, PLCB2, PLCB3).
* PLCB4 group is linked to ITPR1/ITPR2/ITPR3 via D-myo-Inositol 1,4,5-trisphosphate.
* PLCB4 group is linked to PRKCA/PRKCB/PRKCG via Diacylglycerol.
* 111171298 [TRAV] activates PLCG1/PLCG2.
* PLCE1 is linked to ITPR1/ITPR2/ITPR3 via D-myo-Inositol 1,4,5-trisphosphate.
* PLCE1 is linked to PRKCA/PRKCB/PRKCG via Diacylglycerol.
* PLCE1 is linked to 3',5'-Cyclic AMP (relation type not given).
* PLCZ1 is linked to ITPR1/ITPR2/ITPR3 via D-myo-Inositol 1,4,5-trisphosphate.
* PLCZ1 is linked to PRKCA/PRKCB/PRKCG via Diacylglycerol.
* CASQ1/CASQ2 binds the complex of TRDN + ASPH + RYR1/RYR2/RYR3.
* PTK2B is linked to Calcium cation (relation type not given).
* CD38 is linked to RYR1/RYR2/RYR3 via Cyclic ADP-ribose.
* CD38 is linked to ATP and NADH (relation type not given).
* CD38 is linked to TPCN1/TPCN2 via Nicotinic acid adenine dinucleotide phosphate.
* TPCN1/TPCN2 is linked to Calcium cation (relation type not given).
* SPHK2/SPHK1 is linked to Sphingosine 1-phosphate (relation type not given).
* 1-Phosphatidyl-1D-myo-inositol 3,5-bisphosphate is linked to TPCN1/TPCN2 and MCOLN1/MCOLN2/MCOLN3 (relation type not given).
* MCOLN1/MCOLN2/MCOLN3 is linked to Calcium cation (relation type not given).
* ITPKB/ITPKC/ITPKA is linked to Calcium cation (relation type not given).

## Genes
* ASPH (111185601): aspartyl/asparaginyl beta-hydroxylase isoform X1 [K00476; EC 1.14.11.16]
* PHKG1 (111182088): phosphorylase b kinase gamma catalytic chain, skeletal muscle/heart isoform [K00871; EC 2.7.11.19]
* PHKG2 (111182126): phosphorylase b kinase gamma catalytic chain, liver/testis isoform [K00871; EC 2.7.11.19]
* MYLK3 (111165019): myosin light chain kinase 3 [K00907; EC 2.7.11.18]
* 111171109: myosin light chain kinase family member 4 [K00907; EC 2.7.11.18]
* MYLK (111171669): myosin light chain kinase, smooth muscle isoform X1 [K00907; EC 2.7.11.18]
* MYLK2 (111184432): myosin light chain kinase 2, skeletal/cardiac muscle [K00907; EC 2.7.11.18]
* ITPKB (111177532): inositol-trisphosphate 3-kinase B [K00911; EC 2.7.1.127]
* ITPKC (111180837): inositol-trisphosphate 3-kinase C [K00911; EC 2.7.1.127]
* ITPKA (111181712): inositol-trisphosphate 3-kinase A [K00911; EC 2.7.1.127]
* PLCG1 (111184170): 1-phosphatidylinositol 4,5-bisphosphate phosphodiesterase gamma-1 isoform X1 [K01116; EC 3.1.4.11]
* CD38 (111171401): ADP-ribosyl cyclase/cyclic ADP-ribose hydrolase 1 isoform X1 [K01242; EC 3.2.2.6, 2.4.99.20]
* 111170127: calmodulin-like [K02183]
* CALM2 (111174794): calmodulin-2 [K02183]
* CALM1 (111176162): calmodulin-1 [K02183]
* CALML4 (111177758): calmodulin-like protein 4 isoform X1 [K02183]
* CALM3 (111180711): calmodulin-3 [K02183]
* CALML6 (111187200): calmodulin-like protein 6 [K02183]
* NGF (111179989): beta-nerve growth factor isoform X2 [K02582]
* PRKCA (111182917): protein kinase C alpha type isoform X1 [K02677; EC 2.7.11.13]
* NTRK1 (111167102): high affinity nerve growth factor receptor [K03176; EC 2.7.10.1]
* F2R (111185188): proteinase-activated receptor 1 [K03914]
* BDKRB1 (111176107): LOW QUALITY PROTEIN: B1 bradykinin receptor [K03915]
* BDKRB2 (111176108): B2 bradykinin receptor [K03916]
* CHRM1 (111183839): muscarinic acetylcholine receptor M1 [K04129]
* CHRM2 (111182727): muscarinic acetylcholine receptor M2 [K04130]
* CHRM3 (111163910): muscarinic acetylcholine receptor M3 [K04131]
* CHRM5 (111181590): muscarinic acetylcholine receptor M5 [K04133]
* ADRA1A (111185411): alpha-1A adrenergic receptor isoform X1 [K04135]
* UBLCP1 (111170633): alpha-1B adrenergic receptor [K04136]
* ADRA1D (111184409): alpha-1D adrenergic receptor isoform X1 [K04137]
* ADRB1 (111172295): beta-1 adrenergic receptor [K04141]
* ADRB2 (111183067): beta-2 adrenergic receptor isoform X1 [K04142]
* ADRB3 (111173588): LOW QUALITY PROTEIN: beta-3 adrenergic receptor [K04143]
* DRD1 (111185456): D(1A) dopamine receptor [K04144]
* HRH1 (111168962): histamine H1 receptor [K04149]
* HRH2 (111185460): histamine H2 receptor isoform X1 [K04150]
* HTR2C (111165771): 5-hydroxytryptamine receptor 2C [K04157]
* HTR2B (111171924): 5-hydroxytryptamine receptor 2B [K04157]
* HTR2A (111175327): 5-hydroxytryptamine receptor 2A [K04157]
* HTR4 (111183004): 5-hydroxytryptamine receptor 4 [K04160]
* HTR5A (111176358): 5-hydroxytryptamine receptor 5A [K04161]
* HTR6 (111163447): 5-hydroxytryptamine receptor 6 [K04162]
* HTR7 (111172505): LOW QUALITY PROTEIN: 5-hydroxytryptamine receptor 7 [K04163]
* AGTR1 (111179290): type-1 angiotensin II receptor [K04166]
* GRPR (111168889): gastrin-releasing peptide receptor [K04169]
* CXCR4 (111172717): C-X-C chemokine receptor type 4 [K04189]
* CCKAR (111171550): cholecystokinin receptor type A [K04194]
* CCKBR (111169226): gastrin/cholecystokinin type B receptor [K04195]
* EDNRA (111187719): endothelin-1 receptor [K04197]
* EDNRB (111176474): endothelin receptor type B [K04198]
* NTSR1 (111186757): neurotensin receptor type 1 [K04211]
* TACR1 (111169103): substance-P receptor [K04222]
* TACR2 (111183458): substance-K receptor [K04223]
* TACR3 (111171572): neuromedin-K receptor [K04224]
* AVPR1A (111173653): vasopressin V1a receptor [K04226]
* AVPR1B (111184623): vasopressin V1b receptor [K04227]
* LHCGR (111174777): lutropin-choriogonadotropic hormone receptor isoform X1 [K04248]
* PTGER1 (111166599): prostaglandin E2 receptor EP1 subtype [K04258]
* PTGER3 (111178422): prostaglandin E2 receptor EP3 subtype [K04260]
* PTGFR (111178311): prostaglandin F2-alpha receptor isoform X1 [K04262]
* TBXA2R (111166063): thromboxane A2 receptor [K04264]
* ADORA2A (111163034): adenosine receptor A2a [K04266]
* ADORA2B (111167746): adenosine receptor A2b isoform X1 [K04267]
* PTAFR (111163355): platelet-activating factor receptor [K04279]
* 111179691: LOW QUALITY PROTEIN: uncharacterized protein LOC111179691 [K04282]
* TRHR (111180333): thyrotropin-releasing hormone receptor [K04282]
* LTB4R2 (111164229): leukotriene B4 receptor 2 [K04297]
* CYSLTR2 (111175318): cysteinyl leukotriene receptor 2 [K04323]
* CACNA1A (111166727): voltage-dependent P/Q-type calcium channel subunit alpha-1A isoform X1 [K04344]
* PRKACA (111166674): cAMP-dependent protein kinase catalytic subunit alpha [K04345; EC 2.7.11.11]
* PRKACB (111178380): cAMP-dependent protein kinase catalytic subunit beta isoform X1 [K04345; EC 2.7.11.11]
* PPP3CC (111169035): serine/threonine-protein phosphatase 2B catalytic subunit gamma isoform isoform X1 [K04348; EC 3.1.3.16]
* PPP3CA (111179107): serine/threonine-protein phosphatase 2B catalytic subunit alpha isoform isoform X1 [K04348; EC 3.1.3.16]
* PPP3CB (111183521): serine/threonine-protein phosphatase 2B catalytic subunit beta isoform isoform X1 [K04348; EC 3.1.3.16]
* EGF (111186135): pro-epidermal growth factor [K04357]
* FGF10 (111163180): fibroblast growth factor 10 [K04358]
* FGF17 (111169009): fibroblast growth factor 17 isoform X1 [K04358]
* FGF22 (111170514): LOW QUALITY PROTEIN: fibroblast growth factor 22 [K04358]
* FGF8 (111172624): fibroblast growth factor 8 isoform X1 [K04358]
* FGF20 (111173604): fibroblast growth factor 20 [K04358]
* FGF9 (111175159): fibroblast growth factor 9 [K04358]
* FGF6 (111176641): fibroblast growth factor 6 [K04358]
* FGF16 (111178181): fibroblast growth factor 16 [K04358]
* FGF7 (111181612): fibroblast growth factor 7 [K04358]
* FGF3 (111183603): fibroblast growth factor 3 [K04358]
* FGF4 (111184119): fibroblast growth factor 4 [K04358]
* FGF18 (111185506): fibroblast growth factor 18 [K04358]
* FGF5 (111187587): fibroblast growth factor 5 [K04358]
* PDGFA (111169371): platelet-derived growth factor subunit A [K04359]
* NTRK2 (111166804): BDNF/NT-3 growth factors receptor isoform X2 [K04360; EC 2.7.10.1]
* EGFR (111184548): epidermal growth factor receptor isoform X1 [K04361; EC 2.7.10.1]
* FGFR1 (111173523): fibroblast growth factor receptor 1 isoform X1 [K04362; EC 2.7.10.1]
* PDGFRA (111169692): platelet-derived growth factor receptor alpha isoform X1 [K04363; EC 2.7.10.1]
* NFATC1 (111167284): nuclear factor of activated T-cells, cytoplasmic 1 isoform X1 [K04446]
* CAMK2A (111183091): calcium/calmodulin-dependent protein kinase type II subunit alpha isoform X1 [K04515; EC 2.7.11.17]
* CAMK2G (111183530): calcium/calmodulin-dependent protein kinase type II subunit gamma isoform X1 [K04515; EC 2.7.11.17]
* CAMK2B (111184516): calcium/calmodulin-dependent protein kinase type II subunit beta isoform X1 [K04515; EC 2.7.11.17]
* CAMK2D (111186068): calcium/calmodulin-dependent protein kinase type II subunit delta isoform X1 [K04515; EC 2.7.11.17]
* GRM1 (111166689): metabotropic glutamate receptor 1 [K04603]
* GRM5 (111184956): metabotropic glutamate receptor 5 isoform X1 [K04604]
* GNAS (111186741): guanine nucleotide-binding protein G(s) subunit alpha isoforms XLas isoform X1 [K04632]
* 111186746: neuroendocrine secretory protein 55 [K04632]
* GNAL (111162870): guanine nucleotide-binding protein G(olf) subunit alpha isoform X1 [K04633]
* GNAQ (111174571): guanine nucleotide-binding protein G(q) subunit alpha [K04634]
* GNA11 (111166066): guanine nucleotide-binding protein subunit alpha-11 [K04635]
* GNA14 (111174572): guanine nucleotide-binding protein subunit alpha-14 [K04636]
* GNA15 (111166107): guanine nucleotide-binding protein subunit alpha-15 isoform X1 [K04637]
* SPHK2 (111180657): sphingosine kinase 2 isoform X1 [K04718; EC 2.7.1.91]
* SPHK1 (111182791): sphingosine kinase 1 isoform X1 [K04718; EC 2.7.1.91]
* CHRNA7 (111177885): neuronal acetylcholine receptor subunit alpha-7 isoform X1 [K04809]
* CACNA1B (111176963): voltage-dependent N-type calcium channel subunit alpha-1B isoform X1 [K04849]
* CACNA1C (111176594): voltage-dependent L-type calcium channel subunit alpha-1C [K04850]
* CACNA1D (111174277): voltage-dependent L-type calcium channel subunit alpha-1D isoform X1 [K04851]
* CACNA1E (111165669): voltage-dependent R-type calcium channel subunit alpha-1E isoform X1 [K04852]
* CACNA1F (111169490): voltage-dependent L-type calcium channel subunit alpha-1F isoform X1 [K04853]
* CACNA1G (111166302): voltage-dependent T-type calcium channel subunit alpha-1G isoform X1 [K04854]
* CACNA1H (111185133): voltage-dependent T-type calcium channel subunit alpha-1H isoform X1 [K04855]
* CACNA1I (111186225): voltage-dependent T-type calcium channel subunit alpha-1I isoform X1 [K04856]
* CACNA1S (111168340): voltage-dependent L-type calcium channel subunit alpha-1S [K04857]
* ITPR1 (111174169): inositol 1,4,5-trisphosphate receptor type 1 isoform X1 [K04958]
* ITPR2 (111176861): inositol 1,4,5-trisphosphate receptor type 2 isoform X1 [K04959]
* ITPR3 (111178692): inositol 1,4,5-trisphosphate receptor type 3 isoform X1 [K04960]
* RYR1 (111180892): LOW QUALITY PROTEIN: ryanodine receptor 1 [K04961]
* RYR2 (111163908): ryanodine receptor 2 isoform X1 [K04962]
* RYR3 (111181786): ryanodine receptor 3 isoform X1 [K04963]
* MCOLN1 (111165999): mucolipin 1 [K04992]
* MCOLN2 (111178369): mucolipin 2 [K04993]
* MCOLN3 (111178306): mucolipin 3 [K04994]
* ERBB2 (111166300): receptor tyrosine-protein kinase erbB-2 [K05083; EC 2.7.10.1]
* ERBB3 (111173887): receptor tyrosine-protein kinase erbB-3 [K05084; EC 2.7.10.1]
* ERBB4 (111171792): receptor tyrosine-protein kinase erbB-4 isoform X1 [K05085; EC 2.7.10.1]
* PDGFRB (111183086): platelet-derived growth factor receptor beta isoform X1 [K05089; EC 2.7.10.1]
* FGFR2 (111172240): fibroblast growth factor receptor 2 isoform X1 [K05093; EC 2.7.10.1]
* FGFR3 (111164861): fibroblast growth factor receptor 3 isoform X6 [K05094; EC 2.7.10.1]
* FGFR4 (111169850): fibroblast growth factor receptor 4 isoform X1 [K05095; EC 2.7.10.1]
* FLT1 (111175188): vascular endothelial growth factor receptor 1 isoform X1 [K05096; EC 2.7.10.1]
* FLT4 (111170902): vascular endothelial growth factor receptor 3 isoform X1 [K05097; EC 2.7.10.1]
* KDR (111169643): vascular endothelial growth factor receptor 2 isoform X1 [K05098; EC 2.7.10.1]
* MET (111179292): hepatocyte growth factor receptor isoform X1 [K05099; EC 2.7.10.1]
* MST1R (111174377): macrophage-stimulating protein receptor isoform X1 [K05100; EC 2.7.10.1]
* NTRK3 (111169328): NT-3 growth factor receptor isoform X1 [K05101; EC 2.7.10.1]
* RET (111163990): proto-oncogene tyrosine-protein kinase receptor Ret isoform X1 [K05126; EC 2.7.10.1]
* GRIN1 (111176991): glutamate receptor ionotropic, NMDA 1 isoform X1 [K05208]
* GRIN2A (111163530): glutamate receptor ionotropic, NMDA 2A [K05209]
* GRIN2B (111176787): glutamate receptor ionotropic, NMDA 2B [K05210]
* GRIN2C (111182859): glutamate receptor ionotropic, NMDA 2C isoform X1 [K05211]
* GRIN2D (111180666): LOW QUALITY PROTEIN: glutamate receptor ionotropic, NMDA 2D [K05212]
* GRIN3A (111188066): glutamate receptor ionotropic, NMDA 3A [K05213]
* GRIN3B (111170472): glutamate receptor ionotropic, NMDA 3B isoform X1 [K05214]
* P2RX2 (111186962): P2X purinoceptor 2 isoform X1 [K05216]
* P2RX3 (111183947): P2X purinoceptor 3 [K05217]
* P2RX4 (111186859): P2X purinoceptor 4 [K05218]
* P2RX5 (111185900): P2X purinoceptor 5 [K05219]
* P2RX7 (111186857): P2X purinoceptor 7 [K05220]
* P2RX6 (111163054): P2X purinoceptor 6 [K05221]
* VEGFA (111178866): vascular endothelial growth factor A isoform X1 [K05448]
* VEGFD (111168922): vascular endothelial growth factor D [K05449]
* VEGFC (111173342): vascular endothelial growth factor C [K05449]
* PDGFD (111167562): platelet-derived growth factor D isoform X1 [K05450]
* PDGFC (111179012): platelet-derived growth factor C isoform X1 [K05450]
* GDNF (111187373): glial cell line-derived neurotrophic factor [K05452]
* HGF (111164604): hepatocyte growth factor isoform X1 [K05460]
* SLC8A3 (111173015): sodium/calcium exchanger 3 [K05849]
* SLC8A1 (111174840): sodium/calcium exchanger 1 isoform X1 [K05849]
* SLC8A2 (111180685): sodium/calcium exchanger 2 [K05849]
* ATP2B1 (111163607): plasma membrane calcium-transporting ATPase 1 isoform X1 [K05850; EC 7.2.2.10]
* ATP2B2 (111168980): plasma membrane calcium-transporting ATPase 2 isoform X1 [K05850; EC 7.2.2.10]
* ATP2B3 (111170588): plasma membrane calcium-transporting ATPase 3 isoform X1 [K05850; EC 7.2.2.10]
* ATP2B4 (111184798): plasma membrane calcium-transporting ATPase 4 isoform X1 [K05850; EC 7.2.2.10]
* PLN (111165040): cardiac phospholamban [K05852]
* ATP2A1 (111182199): sarcoplasmic/endoplasmic reticulum calcium ATPase 1 isoform X1 [K05853; EC 7.2.2.10]
* ATP2A3 (111185895): sarcoplasmic/endoplasmic reticulum calcium ATPase 3 isoform X1 [K05853; EC 7.2.2.10]
* ATP2A2 (111186914): sarcoplasmic/endoplasmic reticulum calcium ATPase 2 [K05853; EC 7.2.2.10]
* PLCD1 (111164251): 1-phosphatidylinositol 4,5-bisphosphate phosphodiesterase delta-1 isoform X2 [K05857; EC 3.1.4.11]
* PLCD3 (111170182): 1-phosphatidylinositol 4,5-bisphosphate phosphodiesterase delta-3 [K05857; EC 3.1.4.11]
* PLCD4 (111171832): 1-phosphatidylinositol 4,5-bisphosphate phosphodiesterase delta-4 isoform X1 [K05857; EC 3.1.4.11]
* PLCB4 (111165617): 1-phosphatidylinositol 4,5-bisphosphate phosphodiesterase beta-4 isoform X1 [K05858; EC 3.1.4.11]
* PLCB1 (111165653): 1-phosphatidylinositol 4,5-bisphosphate phosphodiesterase beta-1 isoform X1 [K05858; EC 3.1.4.11]
* PLCB2 (111181753): 1-phosphatidylinositol 4,5-bisphosphate phosphodiesterase beta-2 isoform X1 [K05858; EC 3.1.4.11]
* PLCB3 (111183812): 1-phosphatidylinositol 4,5-bisphosphate phosphodiesterase beta-3 [K05858; EC 3.1.4.11]
* PLCG2 (111179463): 1-phosphatidylinositol 4,5-bisphosphate phosphodiesterase gamma-2 [K05859; EC 3.1.4.11]
* PLCE1 (111172471): 1-phosphatidylinositol 4,5-bisphosphate phosphodiesterase epsilon-1 [K05860; EC 3.1.4.11]
* PLCZ1 (111176817): 1-phosphatidylinositol 4,5-bisphosphate phosphodiesterase zeta-1 [K05861; EC 3.1.4.11]
* VDAC1 (111182441): voltage-dependent anion-selective channel protein 1 [K05862]
* SLC25A31 (111165889): ADP/ATP translocase 4 [K05863]
* SLC25A6 (111168263): ADP/ATP translocase 3 [K05863]
* SLC25A5 (111169059): ADP/ATP translocase 2 [K05863]
* SLC25A4 (111173410): ADP/ATP translocase 1 [K05863]
* TNNC1 (111174141): troponin C, slow skeletal and cardiac muscles isoform X1 [K05865]
* CAMK4 (111183716): calcium/calmodulin-dependent protein kinase type IV isoform X1 [K05869; EC 2.7.11.17]
* PTK2B (111185408): protein-tyrosine kinase 2-beta isoform X1 [K05871; EC 2.7.10.2]
* PPP3R1 (111186607): calcineurin subunit B type 1 [K06268]
* PPP3R2 (111188120): LOW QUALITY PROTEIN: calcineurin subunit B type 2 [K06268]
* PHKB (111164999): phosphorylase kinase alpha/beta subunit [K07190]
* PHKA2 (111170367): phosphorylase kinase alpha/beta subunit [K07190]
* PHKA1 (111170433): phosphorylase kinase alpha/beta subunit [K07190]
* ADCY1 (111184534): adenylate cyclase type 1 [K08041; EC 4.6.1.1]
* ADCY2 (111178556): adenylate cyclase type 2 isoform X1 [K08042; EC 4.6.1.1]
* ADCY3 (111175000): adenylate cyclase type 3 isoform X1 [K08043; EC 4.6.1.1]
* ADCY4 (111164225): adenylate cyclase type 4 isoform X1 [K08044; EC 4.6.1.1]
* ADCY7 (111164991): adenylate cyclase type 7 isoform X1 [K08047; EC 4.6.1.1]
* ADCY8 (111164400): adenylate cyclase type 8 isoform X1 [K08048; EC 4.6.1.1]
* ADCY9 (111185250): adenylate cyclase type 9 [K08049; EC 4.6.1.1]
* TGFA (111167945): protransforming growth factor alpha isoform X1 [K08774]
* CAMK1 (111169954): calcium/calmodulin-dependent protein kinase type 1 [K08794; EC 2.7.11.17]
* CAMK1D (111178006): calcium/calmodulin-dependent protein kinase type 1D isoform X1 [K08794; EC 2.7.11.17]
* CAMK1G (111184726): calcium/calmodulin-dependent protein kinase type 1G [K08794; EC 2.7.11.17]
* PPIF (111183554): peptidyl-prolyl cis-trans isomerase F, mitochondrial [K09565; EC 5.2.1.8]
* 111171298: T cell receptor alpha chain V region [K10784]
* TNNC2 (111170156): troponin C, skeletal muscle [K12042]
* NOS1 (111186931): nitric oxide synthase, brain isoform X1 [K13240; EC 1.14.13.39]
* NOS2 (111185989): nitric oxide synthase, inducible [K13241; EC 1.14.13.39]
* NOS3 (111176849): nitric oxide synthase, endothelial [K13242; EC 1.14.13.39]
* PDE1A (111171631): calcium/calmodulin-dependent 3',5'-cyclic nucleotide phosphodiesterase 1A isoform X1 [K13755; EC 3.1.4.17]
* PDE1B (111173913): calcium/calmodulin-dependent 3',5'-cyclic nucleotide phosphodiesterase 1B isoform X1 [K13755; EC 3.1.4.17]
* PDE1C (111179910): calcium/calmodulin-dependent 3',5'-cyclic nucleotide phosphodiesterase 1C isoform X1 [K13755; EC 3.1.4.17]
* TPCN2 (111183635): two pore calcium channel protein 2 [K14077]
* VDAC2 (111183542): voltage-dependent anion-selective channel protein 2 [K15040]
* VDAC3 (111173555): voltage-dependent anion-selective channel protein 3 [K15041]
* 111187864: voltage-dependent anion channel protein 3 [K15041]
* TFEB (111178802): transcription factor EB [K15590]
* ORAI1 (111186877): calcium release-activated calcium channel protein 1 [K16056]
* ORAI2 (111182010): protein orai-2 [K16057]
* ORAI3 (111182128): protein orai-3 [K16058]
* STIM1 (111170546): stromal interaction molecule 1 isoform X1 [K16059]
* 111171309: vascular endothelial growth factor B [K16858]
* VEGFB (111183816): vascular endothelial growth factor B isoform X1 [K16858]
* TPCN1 (111162682): two pore calcium channel protein 1 [K16896]
* NFATC2 (111186778): nuclear factor of activated T-cells, cytoplasmic 2 isoform X1 [K17332]
* NFATC3 (111179609): nuclear factor of activated T-cells, cytoplasmic 3 isoform X1 [K17333]
* NFATC4 (111164202): LOW QUALITY PROTEIN: nuclear factor of activated T-cells, cytoplasmic 4 [K17334]
* PDGFB (111186344): platelet-derived growth factor subunit B isoform X1 [K17386]
* STIM2 (111170835): stromal interaction molecule 2 [K18196]
* FGF1 (111183039): fibroblast growth factor 1 isoform X1 [K18496]
* FGF2 (111186075): fibroblast growth factor 2 [K18497]
* PRKCB (111182232): protein kinase C beta type isoform X1 [K19662; EC 2.7.11.13]
* PRKCG (111180981): protein kinase C gamma type isoform X1 [K19663; EC 2.7.11.13]
* MCU (111183499): calcium uniporter protein, mitochondrial isoform X1 [K20858]
* FGF23 (111176642): fibroblast growth factor 23 [K22428]
* FGF21 (111180649): fibroblast growth factor 21 [K22429]
* FGF19 (111184034): fibroblast growth factor 19 [K22603]
* MRLN (111167616): myoregulin [K22643]
* MST1 (111174388): hepatocyte growth factor-like protein [K23441]
* CASQ2 (111179905): calsequestrin 2 [K23445]
* TRDN (111168940): triadin [K23449]
* HRC (111180632): sarcoplasmic reticulum histidine-rich calcium-binding protein [K23450]
* CASQ1 (111167141): calsequestrin 1 [K23468]
* ARLN (111186097): uncharacterized protein C4orf3 homolog [K26467]
* ERLN (111182826): small integral membrane protein 6 isoform X2 [K26468]

The pathway described above: Calcium signaling pathway - Delphinapterus leucas (beluga whale)
KEGG pathway dle04020
Class: Environmental Information Processing > Signal transduction

Ca2+ that enters the cell from the outside is a principal source of signal Ca2+. Entry of Ca2+ is driven by the presence of a large electrochemical gradient across the plasma membrane. Cells use this external source of signal Ca2+ by activating various entry channels with widely different properties. The voltage-operated channels (VOCs) are found in excitable cells and generate the rapid Ca2+ fluxes that control fast cellular processes. There are many other Ca2+-entry channels, such as the receptor-operated channels (ROCs), for example the NMDA (N-methyl-D-aspartate) receptors (NMDARs) that respond to glutamate. There also are second-messenger-operated channels (SMOCs) and store-operated channels (SOCs). The other principal source of Ca2+ for signalling is the internal stores that are located primarily in the endoplasmic/sarcoplasmic reticulum (ER/SR), in which inositol-1,4,5-trisphosphate receptors (IP3Rs) or ryanodine receptors (RYRs) regulate the release of Ca2+. The principal activator of these channels is Ca2+ itself and this process of Ca2+-induced Ca2+ release is central to the mechanism of Ca2+ signalling. Various second messengers or modulators also control the release of Ca2+. IP3, which is generated by pathways using different isoforms of phospholipase C (PLCbeta, delta, epsilon, gamma and zeta), regulates the IP3Rs. Cyclic ADP-ribose (cADPR) releases Ca2+ via RYRs. Nicotinic acid adenine dinucleotide phosphate (NAADP) may activate a distinct Ca2+ release mechanism on separate acidic Ca2+ stores. Ca2+ release via the NAADP-sensitive mechanism may also feedback onto either RYRs or IP3Rs. cADPR and NAADP are generated by CD38. This enzyme might be sensitive to the cellular metabolism, as ATP and NADH inhibit it. The influx of Ca2+ from the environment or release from internal stores causes a very rapid and dramatic increase in cytoplasmic calcium concentration, which has been widely exploited for signal transduction. Some proteins, such as troponin C (TnC) involved in muscle contraction, directly bind to and sense Ca2+. However, in other cases Ca2+ is sensed through intermediate calcium sensors such as calmodulin (CALM).
